Phytohormone action > signalling peptides > CRP (cysteine-rich-peptide) category > EPF/EPFL-peptide activity
Erigeron canadensis, MapMan bin assignment (PLAZA 5.0)

Identifier: 11.10.2.3
Parent bin: Phytohormone action > signalling peptides > CRP (cysteine-rich-peptide) category
Child terms with annotated genes: Phytohormone action > signalling peptides > CRP (cysteine-rich-peptide) category > EPF/EPFL-peptide activity > EPF/EPFL-precursor polypeptide (9); Phytohormone action > signalling peptides > CRP (cysteine-rich-peptide) category > EPF/EPFL-peptide activity > ERF-peptide receptor (ER) (2); Phytohormone action > signalling peptides > CRP (cysteine-rich-peptide) category > EPF/EPFL-peptide activity > EPF-peptide receptor (TMM) (3)

Phytohormone action > signalling peptides > CRP (cysteine-rich-peptide) category > EPF/EPFL-peptide activity > EPF/EPFL-precursor polypeptide (9):
- ECA232G4651
- ECA247G0223
- ECA232G5025
- ECA240G0567
- ECA248G1534
- ECA247G4079
- ECA234G4346
- ECA232G1532
- ECA246G2932

Phytohormone action > signalling peptides > CRP (cysteine-rich-peptide) category > EPF/EPFL-peptide activity > ERF-peptide receptor (ER) (2):
- ECA232G2023
- ECA236G5091

Phytohormone action > signalling peptides > CRP (cysteine-rich-peptide) category > EPF/EPFL-peptide activity > EPF-peptide receptor (TMM) (3):
- ECA246G3925
- ECA247G3329
- ECA248G1135
